# Carbapenem biosynthesis - Aquincola tertiaricarbonis
KEGG pathway ater00332
Organism: Aquincola tertiaricarbonis (Prokaryotes > Bacteria > Betaproteobacteria > Aquincola)
Genes are placed on KEGG's reference pathway by orthology. The organism may not use every step.
Class: Metabolism > Biosynthesis of other secondary metabolites

Carbapenems are broad-spectrum beta-lactam antibiotics, which are often considered as the antibiotics of last resort. A naturally occurring carbapenem, thienamycin, was first discovered in Streptomyces cattleya. This diagram shows how a simple carbapenem, carbapenem-3-carboxylate, is synthesized from malonyl-CoA and pyrroline-5-carboxylate. For structurally complex carbapenems, such as thienamycin, olivanic acid, epi-thienamycin and carbapenems of the OA-6129 group, uncertainty remains about the mechanism and timing for the inversion of the C-5 carbapenam bridgehead, the desaturation of the C-2/C-3 bond and the attachment of the C-2 and C-6 side chains.

Reactions
* L-Glutamate => L-Glutamyl 5-phosphate. ATP + L-Glutamate <=> ADP + L-Glutamyl 5-phosphate (R00239, EC 2.7.2.11). Catalysed by glutamate 5-kinase: proB (MW290_28245).
* L-Glutamyl 5-phosphate => L-Glutamate 5-semialdehyde. L-Glutamate 5-semialdehyde + Orthophosphate + NADP+ <=> L-Glutamyl 5-phosphate + NADPH + H+ (R03313, EC 1.2.1.41). Catalysed by glutamate-5-semialdehyde dehydrogenase: MW290_15815.
